Redox homeostasis > enzymatic reactive oxygen scavenging > superoxide dismutase activities > manganese superoxide dismutase (MSD)
Brassica oleracea, MapMan bin assignment (PLAZA 5.0)

Identifier: 10.2.1.2
Parent bin: Redox homeostasis > enzymatic reactive oxygen scavenging > superoxide dismutase activities

Genes assigned to this bin (3):
- BolC1t05344H
- BolC5t34377H
- BolC8t50788H
